# Alcoholism - Bos taurus (cow)
KEGG pathway bta05034
Organism: Bos taurus (cow) (Eukaryotes > Animals > Mammals > Artiodactyla)
The steps and any description are KEGG's general ones. This genome's genes are matched to them by orthology.
Class: Human Diseases > Substance dependence

Alcoholism, also called dependence on alcohol (ethanol), is a chronic relapsing disorder that is progressive and has serious detrimental health outcomes. As one of the primary mediators of the rewarding effects of alcohol, dopaminergic ventral tegmental area (VTA) projections to the nucleus accumbens (NAc) have been identified. Acute exposure to alcohol stimulates dopamine release into the NAc, which activates D1 receptors, stimulating PKA signaling and subsequent CREB-mediated gene expression, whereas chronic alcohol exposure leads to an adaptive downregulation of this pathway, in particular of CREB function. The decreased CREB function in the NAc may promote the intake of drugs of abuse to achieve an increase in reward and thus may be involved in the regulation of positive affective states of addiction. PKA signaling also affects NMDA receptor activity and may play an important role in neuroadaptation in response to chronic alcohol exposure.

Interactions and regulation (reference wiring, genes placed by orthology):
- Key: -> activation, -| inhibition, => induced expression, =| repressed expression, --- binding, -+- dissociation, ..> indirect effect, -/- lost interaction, ... state change.
- Ethanol -| GRIN1 group (GRIN1, GRIN2A, GRIN2B, GRIN2C, GRIN2D, GRIN3A, GRIN3B)
- HDAC1 group (HDAC1, HDAC2, HDAC3, HDAC5, HDAC4, HDAC6, HDAC7, HDAC8, HDAC9, HDAC10, HDAC11) --- the complex of H2AC19 group (H2AC19, H2AC17, H2AC7, H2AC4, H2AZ1, H2AC6, H2AC20, H2AL1Q, H2AC8, H2AC16, H2AX, MACROH2A1, MACROH2A2, H2AC25, H2AC18, H2AZ2, H2AC15, H2AC21, H2AC11, H2AC12, H2AC14, H2AL3, H2AJ, H2AC10, H2AC13, H2AC1, 524176 [H2A], 524236 [H2A], 528006 [H2A], 614881 [H2A], 788724 [H2A]) + H2BC13 group (H2BC13, H2BC1, H2BK1, H2BC9, H2BC16, H2BL1, H2BC7, H2BC20, H2B, H2BC5, H2BC26, H2BC11, H2BC3, H2BC21, H2BC15, H2BC19, H2BC18, H2BC12, H2BC17, H2BC14, H2BC4, H2BC6, H2BC8, 100294980 [H2B], 100300167 [H2B], 100301024 [H2B], 101902714 [H2B], 107131385 [H2B], 107132069 [H2B], 107132393 [H2B], 107132619 [H2B], 107132904 [H2B], 107133263 [H2B], 112442587 [H2B], 112446802 [H2B], 132345388 [H2B], 132345577 [H2B], 132345710 [H2B], 132345848 [H2B], 132346157 [H2B], 132346278 [H2B], 132346643 [H2B], 512612 [H2B], 523458 [H2B], 523702 [H2B], 525433 [H2B], 526064 [H2B], 526915 [H2B], 528342 [H2B], 613363 [H2B], 613752 [H2B], 614206 [H2B], 614619 [H2B], 615183 [H2B], 616431 [H2B], 617043 [H2B], 618012 [H2B], 781410 [H2B])
- HAT1 --- the complex of H4C14 group (H4C14, H4C19, H4C13, HIST1H4D, H4C3, H4C6, H4C7, H4C12, H4C2, H4C8, H4C11, H4C16, H4C4, H4C1, 100847716 [H4], 104969236 [H4], 107131556 [H4], 518124 [H4], 525863 [H4], 526226 [H4], 526789 [H4], 619094 [H4]) + H3C6 group (H3C6, H3C8, H3-3A, H3C13, H3-5, H4C14, H3C1, H3-4, H4C19, H4C13, HIST2H3D, H3-3D, H3C12, H3C10, H3-3B, H3C14, H3C2, 100297725 [H3], 100847490 [H3], 107131750 [H3], 115945165 [H3], 115945171 [H3], 115945173 [H3], 613345 [H3], 781224 [H3])
- Dopamine -> DRD2; DRD1
- DRD2 -> GNAI1 group (GNAI1, GNAI2, GNAI3, GNAO1, GNB1, GNB2, GNB3, GNB4, GNB5, GNG2, GNG3, GNG4, GNG5, GNG7, GNG8, GNG10, GNG11, GNG12, GNG14, GNG13, GNGT1, GNGT2, 104968964 [GNG5])
- GNAI1 group -> ADCY5
- ADCY5 -> 3',5'-Cyclic AMP
- 3',5'-Cyclic AMP -> PRKACA/PRKACB/PRKX
- PRKACA/PRKACB/PRKX -> CREB1 group (CREB1, ATF2, ATF4, CREB3, CREB3L3, CREB3L1, CREB3L4, CREB3L2, CREB5, ATF6B) (phosphorylation)
- CREB1 group => CRH; NPY; BDNF
- BDNF -> NTRK2
- DRD1 -> GNAS
- GNAS -> ADCY5
- Ethanol -| SLC29A3/SLC29A1/SLC29A2
- Adenosine -> ADORA2A/ADORA2B
- ADORA2A/ADORA2B -> GNAS
- SOS2/SOS1 -> HRAS group (HRAS, KRAS, NRAS, 100847184 [HRAS])
- HRAS group -> ARAF/BRAF/RAF1
- ARAF/BRAF/RAF1 -> MAP2K1/101905399 [MAP2K1] (phosphorylation)
- MAP2K1/101905399 [MAP2K1] -> MAPK1/MAPK3 (phosphorylation)
- MAPK1/MAPK3 => PDYN (indirect effect)
- CALM2 group (CALM2, CALM, CALM3, CALML5, CALML4, CALM1, CALML6, 104973792 [CALM]) -> CAMKK1/CAMKK2; HRAS group
- MAPK1/MAPK3 -> CREB1 group (indirect effect)
- CREB1 group => FOSB
- CAMKK1/CAMKK2 -> CAMK4
- CAMK4 -> CREB1 group (phosphorylation)
- PKIA -| PRKACA/PRKACB/PRKX
- PRKACA/PRKACB/PRKX -> PPP1R1B; GRIN1 group (phosphorylation)
- PPP1R1B -| PPP1CC/PPP1CA/PPP1CB
- PPP1CC/PPP1CA/PPP1CB -| GRIN1 group (dephosphorylation)

Genes:
- MAOA (281293): amine oxidase [flavin-containing] A [K00274; EC 1.4.3.4]
- MAOB (338445): amine oxidase [flavin-containing] B [K00274; EC 1.4.3.4]
- TH (280707): tyrosine 3-monooxygenase [K00501; EC 1.14.16.2]
- CAMKK1 (510260): calcium/calmodulin-dependent protein kinase kinase 1 [K00908; EC 2.7.11.17]
- DDC (280762): aromatic-L-amino-acid decarboxylase [K01593; EC 4.1.1.28, 4.1.1.105]
- CALM2 (100297344): calmodulin-2 [K02183]
- 104973792: uncharacterized protein LOC104973792 [K02183]
- CALM (326597): calmodulin [K02183]
- CALM3 (520277): calmodulin-3 [K02183]
- CALML5 (520404): calmodulin-like protein 5 [K02183]
- CALML4 (539277): calmodulin-like protein 4 [K02183]
- CALM1 (617095): calmodulin-1 [K02183]
- CALML6 (617412): LOW QUALITY PROTEIN: calmodulin-like protein 6 [K02183]
- HRAS (100298939): GTPase HRas isoform 1 [K02833]
- 100847184: GTPase HRas-like [K02833]
- SOS2 (100138040): son of sevenless homolog 2 [K03099]
- SOS1 (537682): son of sevenless homolog 1 isoform X1 [K03099]
- DRD1 (281125): D(1A) dopamine receptor [K04144]
- DRD2 (281126): D(2) dopamine receptor [K04145]
- ADORA2A (617828): adenosine receptor A2a [K04266]
- ADORA2B (529760): adenosine receptor A2b [K04267]
- PRKACA (282322): cAMP-dependent protein kinase catalytic subunit alpha [K04345; EC 2.7.11.11]
- PRKACB (282323): cAMP-dependent protein kinase catalytic subunit beta [K04345; EC 2.7.11.11]
- PRKX (505773): protein kinase, X-linked [K04345; EC 2.7.11.11]
- GNG12 (286850): guanine nucleotide-binding protein G(I)/G(S)/G(O) subunit gamma-12 [K04347]
- GNG14 (529425): putative guanine nucleotide-binding protein G(I)/G(S)/G(O) subunit gamma-14 [K04347]
- BDNF (617701): brain-derived neurotrophic factor precursor [K04355]
- NTRK2 (505824): BDNF/NT-3 growth factors receptor precursor [K04360; EC 2.7.10.1]
- GRB2 (535298): growth factor receptor-bound protein 2 [K04364]
- BRAF (536051): serine/threonine-protein kinase B-raf isoform X9 [K04365; EC 2.7.11.1]
- RAF1 (521196): RAF proto-oncogene serine/threonine-protein kinase [K04366; EC 2.7.11.1]
- 101905399: LOW QUALITY PROTEIN: dual specificity mitogen-activated protein kinase kinase 1-like [K04368; EC 2.7.12.2]
- MAP2K1 (533199): dual specificity mitogen-activated protein kinase kinase 1 [K04368; EC 2.7.12.2]
- MAPK1 (327672): mitogen-activated protein kinase 1 [K04371; EC 2.7.11.24]
- MAPK3 (531391): mitogen-activated protein kinase 3 [K04371; EC 2.7.11.24]
- ATF4 (509107): cyclic AMP-dependent transcription factor ATF-4 [K04374]
- ATF2 (509827): cyclic AMP-dependent transcription factor ATF-2 [K04450]
- GNAO1 (281792): guanine nucleotide-binding protein G(o) subunit alpha [K04534]
- GNB1 (281201): guanine nucleotide-binding protein G(I)/G(S)/G(T) subunit beta-1 [K04536]
- GNB2 (281202): guanine nucleotide-binding protein G(I)/G(S)/G(T) subunit beta-2 [K04537]
- GNB4 (525962): guanine nucleotide-binding protein subunit beta-4 [K04538]
- GNB5 (535365): guanine nucleotide-binding protein subunit beta-5 [K04539]
- GNG3 (281204): guanine nucleotide-binding protein G(I)/G(S)/G(O) subunit gamma-3 [K04540]
- GNG4 (100125276): guanine nucleotide-binding protein G(I)/G(S)/G(O) subunit gamma-4 [K04541]
- 104968964: guanine nucleotide-binding protein G(I)\/G(S)\/G(O) subunit gamma-5 [K04542]
- GNG5 (287018): guanine nucleotide-binding protein G(I)/G(S)/G(O) subunit gamma-5 [K04542]
- GNG7 (618399): guanine nucleotide-binding protein G(I)/G(S)/G(O) subunit gamma-7 [K04543]
- GNG8 (618470): guanine nucleotide-binding protein G(I)/G(S)/G(O) subunit gamma-8 [K04544]
- GNG10 (613930): guanine nucleotide-binding protein G(I)/G(S)/G(O) subunit gamma-10 [K04545]
- GNG11 (511812): guanine nucleotide-binding protein G(I)/G(S)/G(O) subunit gamma-11 [K04546]
- GNG13 (517006): guanine nucleotide-binding protein G(I)/G(S)/G(O) subunit gamma-13 [K04547]
- GNGT1 (281796): guanine nucleotide-binding protein G(T) subunit gamma-T1 [K04548]
- GNGT2 (281797): guanine nucleotide-binding protein G(I)/G(S)/G(O) subunit gamma-T2 [K04549]
- GNAI1 (281790): guanine nucleotide-binding protein G(i) subunit alpha-1 [K04630]
- GNAI2 (281791): guanine nucleotide-binding protein G(i) subunit alpha-2 [K04630]
- GNAI3 (539521): guanine nucleotide-binding protein G(i) subunit alpha-3 [K04630]
- GNAS (281793): SCG6 (secretogranin VI) isoform SCG6 precursor [K04632]
- SLC6A3 (788410): sodium-dependent dopamine transporter [K05036]
- GRIN1 (100336579): glutamate receptor ionotropic, NMDA 1 isoform X1 [K05208]
- GRIN2A (524212): glutamate receptor ionotropic, NMDA 2A [K05209]
- GRIN2B (537804): glutamate receptor ionotropic, NMDA 2B precursor [K05210]
- GRIN2C (535158): glutamate receptor ionotropic, NMDA 2C precursor [K05211]
- GRIN2D (618181): glutamate receptor ionotropic, NMDA 2D [K05212]
- GRIN3A (100295209): glutamate receptor ionotropic, NMDA 3A precursor [K05213]
- GRIN3B (616000): glutamate receptor ionotropic, NMDA 3B [K05214]
- NPY (504216): pro-neuropeptide Y precursor [K05232]
- CRH (280755): corticoliberin precursor [K05256]
- CAMK4 (100337083): calcium/calmodulin-dependent protein kinase type IV isoform X2 [K05869; EC 2.7.11.17]
- CREB1 (281713): cyclic AMP-responsive element-binding protein 1 [K05870]
- HDAC1 (404126): histone deacetylase 1 [K06067; EC 3.5.1.98]
- HDAC2 (407223): histone deacetylase 2 [K06067; EC 3.5.1.98]
- PPP1CC (282318): serine/threonine-protein phosphatase PP1-gamma catalytic subunit [K06269; EC 3.1.3.16]
- PPP1CA (516175): serine/threonine-protein phosphatase PP1-alpha catalytic subunit [K06269; EC 3.1.3.16]
- PPP1CB (538829): serine/threonine-protein phosphatase PP1-beta catalytic subunit [K06269; EC 3.1.3.16]
- SHC1 (507196): SHC-transforming protein 1 isoform b [K06279]
- SHC3 (512696): SHC-transforming protein 3 isoform X3 [K06279, K17448]
- SHC4 (524734): SHC-transforming protein 4 [K06279, K17449]
- SHC2 (533455): SHC-transforming protein 2 [K06279, K17447]
- CAMKK2 (509084): calcium/calmodulin-dependent protein kinase kinase 2 [K07359; EC 2.7.11.17]
- GNB3 (513340): guanine nucleotide-binding protein G(I)/G(S)/G(T) subunit beta-3 [K07825]
- GNG2 (281203): guanine nucleotide-binding protein G(I)/G(S)/G(O) subunit gamma-2 [K07826]
- KRAS (541140): GTPase KRas [K07827]
- NRAS (506322): GTPase NRas [K07828]
- ADCY5 (505740): adenylate cyclase type 5 [K08045; EC 4.6.1.1]
- SLC18A2 (282471): synaptic vesicular amine transporter [K08155]
- SLC18A1 (617708): chromaffin granule amine transporter [K08155]
- ARAF (540421): serine/threonine-protein kinase A-Raf [K08845; EC 2.7.11.1]
- FOSB (540819): protein FosB [K09029]
- CREB5 (534129): cyclic AMP-responsive element-binding protein 5 [K09047]
- CREB3 (281715): cyclic AMP-responsive element-binding protein 3 [K09048]
- CREB3L3 (513010): cyclic AMP-responsive element-binding protein 3-like protein 3 [K09048]
- CREB3L1 (513105): cyclic AMP-responsive element-binding protein 3-like protein 1 [K09048]
- CREB3L4 (529566): cyclic AMP-responsive element-binding protein 3-like protein 4 isoform X5 [K09048]
- CREB3L2 (785086): cyclic AMP-responsive element-binding protein 3-like protein 2 [K09048]
- ATF6B (513928): cyclic AMP-dependent transcription factor ATF-6 beta [K09049]
- H2AC19 (100297758): histone H2A type 2-A [K11251]
- H2AC17 (104968446): histone H2A type 1 [K11251]
- H2AC7 (104975683): histone H2A type 1 [K11251]
- H2AC4 (104975684): histone H2A type 1-B [K11251]
- H2AZ1 (287016): histone H2A.Z [K11251]
- H2AC6 (506900): histone H2A type 1-C [K11251]
- H2AC20 (513666): histone H2A type 2-C [K11251]
- H2AL1Q (523631): H2A.L variant histone 1Q [K11251]
- 524176: histone H2A type 1 [K11251]
- 524236: histone H2A type 1-B [K11251]
- H2AC8 (524808): histone H2A type 1-B [K11251]
- 528006: Histone H2A-Bbd (H2A Barr body-deficient)-like [K11251]
- H2AC16 (529277): histone H2A type 1 [K11251]
- H2AX (531733): histone H2A.x [K11251]
- MACROH2A1 (532990): core histone macro-H2A.1 [K11251]
- MACROH2A2 (537167): core histone macro-H2A.2 [K11251]
- H2AC25 (538911): histone H2A type 3 [K11251]
- H2AC18 (541108): histone H2A type 2-A [K11251]
- H2AZ2 (613618): histone H2A.V [K11251]
- 614881: histone H2A type 3 [K11251]
- H2AC15 (614970): histone H2A type 1-D [K11251]
- H2AC21 (614974): histone H2A type 2-B [K11251]
- H2AC11 (616611): histone H2A type 1 [K11251]
- H2AC12 (616634): histone H2A type 1-H [K11251]
- H2AC14 (616790): H2A clustered histone 14 [K11251]
- H2AL3 (617633): histone H2A-Bbd type 1 [K11251]
- H2AJ (618489): histone H2A.J [K11251]
- H2AC10 (618824): histone H2A type 1 [K11251]
- H2AC13 (783767): histone H2A type 1-J [K11251]
- H2AC1 (787441): histone H2A type 1-A [K11251]
- 788724: histone H2A type 2-A [K11251]
- 100294980: histone H2B 1/2/3/4/6 [K11252]
- H2BC13 (100295221): histone H2B type 1-C/E/F/G/I [K11252]
- 100300167: histone H2B type 1-K [K11252]
- 100301024: histone H2B type 1-A [K11252]
- H2BC1 (100335534): histone H2B type 1-A [K11252]
- 101902714: late histone H2B.L4-like [K11252]
- H2BK1 (101904455): histone H2B type 2-K1 [K11252]
- H2BC9 (104968456): histone H2B type 1-C/E/F/G/I [K11252]
- H2BC16 (104975676): histone H2B type 1-C/E/F/G/I [K11252]
- 107131385: histone H2B type 2-E-like [K11252]
- 107132069: histone H2B type 1-H-like [K11252]
- 107132393: histone H2B type 1-L-like [K11252]
- 107132619: histone H2B type 1-C/E/F/G/I-like [K11252]
- 107132904: histone H2B type 1-H-like [K11252]
- 107133263: histone H2B type 1-L-like [K11252]
- 112442587: histone H2B type 1-K-like [K11252]
- 112446802: histone H2B type 2-E-like [K11252]
- 132345388: histone H2B type 1-K-like [K11252]
- 132345577: histone H2B type 2-E-like [K11252]
- 132345710: histone H2B type 1-C/E/F/G/I-like [K11252]
- 132345848: histone H2B type 1-C/E/F/G/I-like [K11252]
- 132346157: histone H2B type 2-E-like [K11252]
- 132346278: late histone H2B.L4-like [K11252]
- 132346643: histone H2B type 2-K1-like [K11252]
- H2BL1 (404073): histone H2B subacrosomal variant [K11252]
- H2BC7 (505183): histone H2B type 1-C/E/F/G/I [K11252]
- H2BC20 (506306): histone H2B type 1-C/E/F/G/I [K11252]
- 512612: histone H2B type 1-K [K11252]
- H2B (519934): histone H2B type 2-E [K11252]
- H2BC5 (519935): histone H2B type 1-D [K11252]
- H2BC26 (520120): histone H2B type 3-B [K11252]
- H2BC11 (522960): histone H2B type 1-J [K11252]
- 523458: histone H2B 1/2 [K11252]
- 523702: histone H2B type 1-L [K11252]
- 525433: histone H2B type 1-C/E/F/G/I [K11252]
- H2BC3 (525512): histone H2B type 1-B [K11252]
- 526064: histone H2B type 1-L [K11252]
- 526915: histone H2B type 1-H [K11252]
- 528342: histone H2B type 1-C/E/F/G/I [K11252]
- H2BC21 (537985): histone H2B type 2-E [K11252]
- 613363: histone H2B type 1-C/E/F/G/I [K11252]
- 613752: LOW QUALITY PROTEIN: putative histone H2B type 2-D [K11252]
- 614206: histone H2B type 1-C/E/F/G/I [K11252]
- 614619: late histone H2B.L4 [K11252]
- H2BC15 (614958): histone H2B type 1-N [K11252]
- H2BC19 (615043): histone H2B type 1 [K11252]
- H2BC18 (615091): histone H2B type 2-F [K11252]
- 615183: histone H2B type 2-K1 [K11252]
- 616431: late histone H2B.L4 [K11252]
- H2BC12 (616627): histone H2B type 1-K [K11252]
- H2BC17 (616776): histone H2B type 1-C/E/F/G/I [K11252]
- H2BC14 (616868): histone H2B type 1-C/E/F/G/I [K11252]
- 617043: histone H2B type 1-K [K11252]
- 618012: histone H2B type 1-C/E/F/G/I [K11252]
- 781410: histone H2B type 1-C/E/F/G/I [K11252]
- H2BC4 (787269): histone H2B type 1-C/E/F/G/I [K11252]
- H2BC6 (787465): histone H2B type 1-C/E/F/G/I [K11252]
- H2BC8 (787581): histone H2B [K11252]
- 100297725: histone H3.3A [K11253]
- 100847490: histone H3.3C-like [K11253]
- 107131750: histone H3.1 [K11253]
- 115945165: histone H3 [K11253]
- H3C6 (115945167): H3 clustered histone 6 [K11253]
- H3C8 (115945169): H3 clustered histone 8 [K11253]
- 115945171: histone H3 [K11253]
- 115945173: histone H3 [K11253]
- H3-3A (326601): histone H3.3 [K11253]
- H3C13 (504599): histone H3.2 [K11253]
- H3-5 (512741): histone H3.3C [K11253]
- H4C14 (516742): H4 clustered histone 14 [K11253, K11254]
- H3C1 (517139): histone H3.1 [K11253]
- H3-4 (518318): histone H3.1t [K11253]
- H4C19 (518961): H4 clustered histone 19 [K11253, K11254]
- H4C13 (528329): H4 clustered histone 13 [K11253, K11254]
- HIST2H3D (531990): histone H3 [K11253]
- H3-3D (539855): histone H3.3C-like [K11253]
- 613345: histone H3.3A [K11253]
- H3C12 (616800): histone H3.1 [K11253]
- H3C10 (616819): histone H3.1 [K11253]
- H3-3B (617051): histone H3.3 [K11253]
- 781224: histone H3.3A [K11253]
- H3C14 (788077): histone H3 [K11253]
- H3C2 (788250): histone H3.1 [K11253]
- HIST1H4D (100337407): histone H4 [K11254]
- 100847716: histone H4 [K11254]
- 104969236: histone H4-like [K11254]
- 107131556: histone H4-like [K11254]
- H4C3 (115945166): histone H4 [K11254]
- H4C6 (115945168): histone H4 [K11254]
- H4C7 (115945170): histone H4 [K11254]
- H4C12 (115945172): histone H4 [K11254]
- H4C2 (280691): histone H4 [K11254]
- 518124: uncharacterized protein LOC518124 [K11254]
- 525863: histone H4 [K11254]
- 526226: histone H4 [K11254]
- 526789: uncharacterized protein LOC526789 [K11254]
- H4C8 (527388): H4 clustered histone 8 [K11254]
- H4C11 (527645): histone H4 [K11254]
- H4C16 (530773): H4 histone 16 [K11254]
- H4C4 (617875): H4 clustered histone 4 [K11254]
- H4C1 (617905): H4 clustered histone 1 [K11254]
- 619094: histone H4 [K11254]
- HAT1 (509329): histone acetyltransferase type B catalytic subunit [K11303; EC 2.3.1.48]
- HDAC3 (404125): histone deacetylase 3 [K11404; EC 3.5.1.98]
- HDAC8 (540666): histone deacetylase 8 [K11405; EC 3.5.1.98]
- HDAC5 (504242): histone deacetylase 5 [K11406; EC 3.5.1.98]
- HDAC4 (517559): histone deacetylase 4 isoform X1 [K11406; EC 3.5.1.98]
- HDAC6 (513602): histone deacetylase 6 [K11407; EC 3.5.1.98]
- HDAC7 (509843): histone deacetylase 7 [K11408; EC 3.5.1.98]
- HDAC9 (535415): histone deacetylase 9 isoform X3 [K11409; EC 3.5.1.98]
- HDAC11 (519899): histone deacetylase 11 [K11418; EC 3.5.1.98]
- SLC29A3 (504503): equilibrative nucleoside transporter 3 [K15014]
- SLC29A1 (510932): equilibrative nucleoside transporter 1 [K15014]
- SLC29A2 (531564): equilibrative nucleoside transporter 2 [K15014]
- PPP1R1B (282459): protein phosphatase 1 regulatory subunit 1B [K15494]
- PDYN (281385): proenkephalin-B preproprotein [K15840]
- PKIA (613524): cAMP-dependent protein kinase inhibitor alpha [K15985]
- HDAC10 (510654): polyamine deacetylase HDAC10 [K18671; EC 3.5.1.98]
